A KEGG organism pathway
Organism: Methylobacterium durans (Prokaryotes > Bacteria > Alphaproteobacteria > Methylobacterium)
Derived from the reference map by orthology, which does not show that the pathway is active here.

[Reaction sequence 1 (genes listed for only part of it)]
Step 1: L-Aspartate => Iminoaspartate. Reaction R00481 or R07410 or R07407. No gene is listed for this step.
Step 2: Iminoaspartate => Quinolinate. Reaction R04292. No gene is listed for this step.
Step 3: Quinolinate => Nicotinate D-ribonucleotide. Nicotinate D-ribonucleotide + Diphosphate + CO2 <=> Quinolinate + 5-Phospho-alpha-D-ribose 1-diphosphate (R03348, EC 2.4.2.19). Catalysed by nicotinate-nucleotide pyrophosphorylase (carboxylating): DK389_01890.
Step 4: Nicotinate D-ribonucleotide <=> Deamino-NAD+. ATP + Nicotinate D-ribonucleotide <=> Diphosphate + Deamino-NAD+ (R03005, EC 2.7.7.18). Catalysed by nicotinate-nucleotide adenylyltransferase: DK389_18340.
Step 5: Deamino-NAD+ => NAD+. ATP + Deamino-NAD+ + L-Glutamine + H2O <=> AMP + Diphosphate + NAD+ + L-Glutamate (R00257, EC 6.3.5.1). Catalysed by NAD+ synthase (glutamine-hydrolysing): DK389_29890.

[Further reactions]
- Nicotinate => 6-Hydroxynicotinate. Nicotinate + H2O + 2 Ferricytochrome <=> 6-Hydroxynicotinate + 2 Ferrocytochrome + 2 H+ (R09473, EC 1.17.2.1). Catalysed by nicotinate dehydrogenase subunit A: DK389_20535; nicotinate dehydrogenase subunit B: DK389_20540.
- Succinate semialdehyde => Succinate. Succinate semialdehyde + NAD+ + H2O <=> Succinate + NADH + H+ (R00713, EC 1.2.1.16). Catalysed by succinate-semialdehyde dehydrogenase / glutarate-semialdehyde dehydrogenase: DK389_08710.
- Succinate semialdehyde => Succinate. Succinate semialdehyde + NADP+ + H2O <=> Succinate + NADPH + H+ (R00714, EC 1.2.1.16, 1.2.1.79). Catalysed by succinate-semialdehyde dehydrogenase / glutarate-semialdehyde dehydrogenase: DK389_08710.
- Nicotinate D-ribonucleotide <=> Nicotinate. Nicotinate D-ribonucleotide + Diphosphate + ADP + Orthophosphate <=> Nicotinate + 5-Phospho-alpha-D-ribose 1-diphosphate + ATP + H2O + H+ (R01724, EC 6.3.4.21). Catalysed by nicotinate phosphoribosyltransferase: DK389_00435.
- Nicotinate D-ribonucleotide => Nicotinate D-ribonucleoside. Nicotinate D-ribonucleotide + H2O <=> Nicotinate D-ribonucleoside + Orthophosphate (R03346, EC 3.1.3.5). Catalysed by 5'-nucleotidase / UDP-sugar diphosphatase: DK389_10855.
- Deamino-NAD+ => Nicotinate D-ribonucleotide. Deamino-NAD+ + H2O <=> AMP + Nicotinate D-ribonucleotide (R03004, EC 3.6.1.22, 3.6.1.9). Catalysed by NAD+ diphosphatase: DK389_07430; nucleoside triphosphate diphosphatase: DK389_27260.
- NAD+ => Nicotinamide D-ribonucleotide. NAD+ + H2O <=> AMP + Nicotinamide D-ribonucleotide (R00103, EC 3.6.1.22, 3.6.1.9). Catalysed by NAD+ diphosphatase: DK389_07430; nucleoside triphosphate diphosphatase: DK389_27260.
- Nicotinamide D-ribonucleotide <=> NAD+. ATP + Nicotinamide D-ribonucleotide <=> Diphosphate + NAD+ (R00137, EC 2.7.7.18). Catalysed by nicotinate-nucleotide adenylyltransferase: DK389_18340.
- NAD+ => NADP+. ATP + NAD+ <=> ADP + NADP+ (R00104, EC 2.7.1.23). Catalysed by NAD+ kinase: DK389_29470.
- NAD+ <=> NADP+. NADPH + NAD+ + H+ <=> NADP+ + NADH + H+ (R13176, EC 7.1.1.1). Catalysed by proton-translocating NAD(P)+ transhydrogenase subunit alpha: DK389_31170, DK389_31175; proton-translocating NAD(P)+ transhydrogenase subunit beta: DK389_31165.
- Nicotinamide D-ribonucleotide => Nicotinate D-ribonucleotide. Nicotinamide D-ribonucleotide + H2O <=> Nicotinate D-ribonucleotide + Ammonia (R02322, EC 3.5.1.42). Catalysed by nicotinamide-nucleotide amidase: DK389_26410.
- Nicotinamide D-ribonucleotide => Nicotinamide-beta-riboside. Nicotinamide D-ribonucleotide + H2O <=> Nicotinamide-beta-riboside + Orthophosphate (R02323, EC 3.1.3.5). Catalysed by 5'-nucleotidase / UDP-sugar diphosphatase: DK389_10855.

Name of this pathway: Nicotinate and nicotinamide metabolism - Methylobacterium durans
KEGG pathway mets00760
Class: Metabolism > Metabolism of cofactors and vitamins
